Pyridoxal 5'-phosphate salvage in Alligator mississippiensis

Class: Cofactor metabolism. Proteins placed by automatic annotation (unreviewed entries).

Sub-pathway: pyridoxal 5'-phosphate from pyridoxal
Step 1 of 1: pyridoxal kinase (EC 2.7.1.35). Genes: RRP1B (Y1Q_0000093, A0A151NQV3)
  pyridoxal + ATP = pyridoxal 5'-phosphate + ADP + H(+) [RHEA:10224]
  pyridoxamine + ATP = pyridoxamine 5'-phosphate + ADP + H(+) [RHEA:25104]
  pyridoxine + ATP = pyridoxine 5'-phosphate + ADP + H(+) [RHEA:25108]

Sub-pathway: pyridoxal 5'-phosphate from pyridoxine 5'-phosphate
Step 1 of 1: pyridoxal 5'-phosphate synthase (EC 1.4.3.5). Genes: PNPO (Y1Q_0012090, A0A151P5R7)
  pyridoxine 5'-phosphate + O2 = pyridoxal 5'-phosphate + H2O2 [RHEA:15149]
  pyridoxamine 5'-phosphate + O2 + H2O = pyridoxal 5'-phosphate + H2O2 + NH4(+) [RHEA:15817]
